Malonyl-CoA biosynthesis in Edaphobacter modestus

Class: Lipid metabolism. Proteins placed by automatic annotation (unreviewed entries).

Sub-pathway: malonyl-CoA from acetyl-CoA
Step 1 of 1: biotin carboxylase (EC 6.3.4.14). Genes: BDD14_0379 (A0A4Q7YQ88)
  N(6)-biotinyl-L-lysyl-[protein] + hydrogencarbonate + ATP = N(6)-carboxybiotinyl-L-lysyl-[protein] + ADP + phosphate + H(+) [RHEA:13501]
Step 1 of 1: acetyl-CoA carboxytransferase (EC 2.1.3.15). Genes: accA (BDD14_0570, A0A4Q7YQX6), accD (BDD14_3381, A0A4Q7YWR7)
  N(6)-carboxybiotinyl-L-lysyl-[protein] + acetyl-CoA = N(6)-biotinyl-L-lysyl-[protein] + malonyl-CoA [RHEA:54728]
